Organism: Sphingorhabdus wooponensis. Proteins placed by automatic annotation (unreviewed entries).

Member: phosphatidylglycerol--prolipoprotein diacylglyceryl transferase (EC 2.5.1.145). Genes: lgt (D7D48_01940, A0A3R8RSL9)
  L-cysteinyl-[prolipoprotein] + a 1,2-diacyl-sn-glycero-3-phospho-(1'-sn-glycerol) = an S-1,2-diacyl-sn-glyceryl-L-cysteinyl-[prolipoprotein] + sn-glycerol 1-phosphate + H(+) [RHEA:56712]

Pathway: lipoprotein biosynthesis (diacylglyceryl transfer) (protein modification) in Sphingorhabdus wooponensis.
